L-ascorbate biosynthesis via UDP-alpha-D-glucuronate pathway in Callipepla squamata

Class: Cofactor biosynthesis. Proteins placed by automatic annotation (unreviewed entries).

Sub-pathway: L-ascorbate from UDP-alpha-D-glucuronate
Step 4 of 4: L-gulonolactone oxidase (EC 1.1.3.8). Genes: ASZ78_001433 (A0A226MZB7)
  L-gulono-1,4-lactone + O2 = L-ascorbate + H2O2 + H(+) [RHEA:32363]
